Coenzyme F0 biosynthesis in Limimaricola soesokkakensis

Class: Cofactor biosynthesis. Proteins placed by automatic annotation (unreviewed entries).

Member: 5-amino-6-(D-ribitylamino)uracil--L-tyrosine 4-hydroxyphenyl transferase (EC 2.5.1.147); 7,8-didemethyl-8-hydroxy-5-deazariboflavin synthase (EC 4.3.1.32). Genes: CLV79_104308 (A0A1X6Z437)
  5-amino-6-(D-ribitylamino)uracil + L-tyrosine + S-adenosyl-L-methionine = 5-amino-5-(4-hydroxybenzyl)-6-(D-ribitylimino)-5,6-dihydrouracil + 2-iminoacetate + 5'-deoxyadenosine + L-methionine + H(+) [RHEA:55200]
  5-amino-5-(4-hydroxybenzyl)-6-(D-ribitylimino)-5,6-dihydrouracil + S-adenosyl-L-methionine = 7,8-didemethyl-8-hydroxy-5-deazariboflavin + 5'-deoxyadenosine + L-methionine + NH4(+) + H(+) [RHEA:55204]
Member: 7,8-didemethyl-8-hydroxy-5-deazariboflavin synthase (EC 4.3.1.32). Genes: CLV79_104309 (A0A1X6Z4L8)
  5-amino-5-(4-hydroxybenzyl)-6-(D-ribitylimino)-5,6-dihydrouracil + S-adenosyl-L-methionine = 7,8-didemethyl-8-hydroxy-5-deazariboflavin + 5'-deoxyadenosine + L-methionine + NH4(+) + H(+) [RHEA:55204]
